Heme biosynthesis in Bartonella quintana Toulouse

Genome GCF_000046685.1 (Alphaproteobacteria); 2 of 14 orthologous groups present.

- GlnS, Glutamyl-tRNA synthetase (COG0008; EC 6.1.1.17): BQ_RS03360 (WP_011179421.1, 459 aa), BQ_RS03395 (WP_011179428.1, 475 aa)
- HemN, Coproporphyrinogen III oxidase, SAM-dependent (COG0635; EC 1.3.98.3): BQ_RS00245 (WP_011178882.1, 399 aa)
Not found in this genome: HemA (COG0373), HemL (COG0001), HemB (COG0113), HemC (COG0181), HemD (COG1587), HemE (COG0407), HemF (COG0408), FldA (COG0716), HemY (COG1232), HemJ (COG1981), HemH (COG0276), CysG2 (COG1648)
